# Carbohydrate metabolism > starch metabolism > degradation > hydrolysis and phosphorolysis > starch-debranching activities > isoamylase (ISA3)

Organism: Triticum aestivum
Source: MapMan bin assignment (PLAZA 5.0)

Genes assigned to this bin (3):
- LOC100873127 (isoamylase 3, chloroplastic)
- LOC123104041 (isoamylase 3, chloroplastic)
- LOC123112270 (isoamylase 3, chloroplastic)

Identifier: 3.2.3.3.2.1
Parent bin: Carbohydrate metabolism > starch metabolism > degradation > hydrolysis and phosphorolysis > starch-debranching activities
